EMBL GEMs Hymenobacter roseosalivarius DSM 11622: Starch and sucrose metabolism
Organism: Hymenobacter roseosalivarius DSM 11622
3 reactions and 3 genes.
The model file names no subsystems; reactions are grouped by the subsystem or pathway that their identifiers have in BiGG, VMH, KEGG or MetaCyc, so a group may be only a fragment of its pathway.

1. Beta-glucoside kinase
   ATP + H2O + Cellobiose => ADP + D-Glucose 6-phosphate + D-Glucose + H+  (cytosol)

2. Alpha glucosidase, EC 3.2.1.20
   H2O + Maltose => 2 D-Glucose  (cytosol)
   Genes: WP_084443748.1 or WP_084447211.1

3. Alpha,alpha-trehalase, EC 3.2.1.28
   H2O + Trehalose => 2 D-Glucose  (extracellular space)
   Genes: WP_084445020.1

Genes: WP_084443748.1, WP_084447211.1, WP_084445020.1